# Galactose metabolism - Candidatus Uabimicrobium helgolandensis
KEGG pathway uhl00052
Organism: Candidatus Uabimicrobium helgolandensis (Prokaryotes > Bacteria > Planctomycetota > Uabimicrobium)
Projected from a reference pathway through KEGG orthologs, so not all of it need apply to this organism.
Class: Metabolism > Carbohydrate metabolism

[Reactions]
- UDP-alpha-D-galactose <=> UDP-glucose. UDP-glucose <=> UDP-alpha-D-galactose (R00291, EC 5.1.3.2). Catalysed by UDP-glucose 4-epimerase: UABHE_001315, UABHE_005861, galE (UABHE_006461).
- 2-Dehydro-3-deoxy-6-phospho-D-galactonate => D-Glyceraldehyde 3-phosphate. 2-Dehydro-3-deoxy-6-phospho-D-galactonate <=> Pyruvate + D-Glyceraldehyde 3-phosphate (R01064, EC 4.1.2.21). Catalysed by 2-dehydro-3-deoxyphosphogalactonate aldolase: UABHE_000544.
- D-Tagatose 6-phosphate <=> D-Tagatose 1,6-bisphosphate. D-Tagatose 6-phosphate + ATP <=> D-Tagatose 1,6-bisphosphate + ADP (R03236, EC 2.7.1.11). Catalysed by ATP-dependent phosphofructokinase / diphosphate-dependent phosphofructokinase: UABHE_001052, UABHE_001517, UABHE_005863.
- alpha-D-Glucose <=> alpha-D-Glucose 6-phosphate. ATP + alpha-D-Glucose <=> ADP + alpha-D-Glucose 6-phosphate (R01786, EC 2.7.1.2). Catalysed by glucokinase: UABHE_002661.
- Sucrose => D-Glucose + D-Fructose. Sucrose + H2O <=> D-Fructose + D-Glucose (R00801, EC 3.2.1.20). Catalysed by alpha-glucosidase: UABHE_006669, UABHE_006673.
- D-Glucose 1-phosphate <=> alpha-D-Glucose 6-phosphate (R00959, EC 5.4.2.2). Catalysed by phosphomannomutase / phosphoglucomutase: UABHE_001311.
